One subsystem of AGORA2 Pseudomonas putida NB2011, a genome-scale metabolic model of Pseudomonas putida NB2011, version 2.01: 8 reactions and 9 genes.
Reactions are grouped by the subsystem they have in other AGORA2 strains.

1. (5-Glutamyl)-peptide:amino-acid 5-glutamyltransferase, EC 2.3.2.2
   L-3-Cyanoalanine + L-glutamate + H+ <=> gamma-Glutamyl-beta-cyanoalanine + H2O  (cytoplasm)
   Genes: L321_RS20195
   MetaNetX MNXR74185

2. (5-Glutamyl)-peptide:amino-acid 5-glutamyltransferase, EC 2.3.2.2
   L-3-Cyanoalanine + L-glutamate + 2 H+ => gamma-Glutamyl-3-aminopropiononitrile + CO2 + H2O  (cytoplasm)
   Genes: L321_RS20195
   MetaNetX MNXR79647

3. Alanyl Aminopeptidase (Cys-Gly), EC 3.4.11.1, 3.4.11.2, 3.4.11.23, 3.4.13.-, 3.4.13.18
   L-cysteinylglycine + H2O => L-cysteine + Glycine  (cytoplasm)
   Genes: L321_RS06620 or L321_RS01435 or L321_RS08400 or L321_RS10250
   Rhea 28786; KEGG R00899; MetaNetX MNXR95828

4. Gamma-Glutamylcysteine Synthetase, EC 6.3.2.2
   ATP + L-cysteine + L-glutamate => ADP + gamma-L-Glutamyl-L-cysteine + H+ + phosphate  (cytoplasm)
   Genes: L321_RS16465
   Rhea 13288; KEGG R00894; MetaNetX MNXR100074

5. Glutathione Synthetase, EC 6.3.2.3
   ATP + gamma-L-Glutamyl-L-cysteine + Glycine => ADP + Reduced glutathione + H+ + phosphate  (cytoplasm)
   Genes: L321_RS22575
   Rhea 13560; KEGG R00497; MetaNetX MNXR100450

6. Glutathione Peroxidase, EC 1.11.1.9
   2 Reduced glutathione + Hydrogen peroxide => Oxidized glutathione + 2 H2O  (cytoplasm)
   Genes: L321_RS02830
   MetaNetX MNXR2828

7. glutathione disulfide reductase, EC 1.8.1.7
   2 Reduced glutathione + NADP+ <=> Oxidized glutathione + H+ + NADPH  (cytoplasm)
   Genes: L321_RS02600
   MetaNetX MNXR2826

8. Gamma-glutamyltransferase, EC 2.3.2.2
   L-cysteinylglycine + L-glutamate => Reduced glutathione + H2O  (cytoplasm)
   Genes: L321_RS20195
   MetaNetX MNXR31648

Subsystem: Glutathione metabolism